AGORA2 Ruminococcus bromii ERR2221220: Cell wall biosynthesis
Organism: Ruminococcus bromii ERR2221220
26 reactions and 19 genes.

- N-Acetyl-beta-D-mannosaminyl-1,4-N-acetyl-D- glucosaminyldiphosphoundecaprenol + 45 CDPglycerol <-> 45 CMP + 45 H+ + Prenol-45n teichoic acid in the cytosol. CDP-glycerol polyglycerophosphate glycerophosphotransferase, no gene assigned.
- 45 D-alanine + 45 ATP + Prenol-45n teichoic acid -> 45 AMP + 45 H2O + 45 Diphosphate + Prenol-45n teichoic acid-alanine substituted in the cytosol. D-alanine-polyphosphoribitol ligase, no gene assigned.
- Peptidoglycan polymer (n-1 subunits) + Prenol-45n teichoic acid-alanine substituted <-> glycerol teichoic acid (n=45), linked, D-ala substituted + Undecaprenyl phosphate in the cytosol. Teichoic acid D-alanine substituted export, encoded by (ERR2221220.contigs.RAST.CDS.1805 or ERR2221220.contigs.RAST.CDS.1280) and ERR2221220.contigs.RAST.CDS.1279.
- UDP-N-acetyl-alpha-D-glucosamine(2-) + Undecaprenyl phosphate -> UMP + Undecaprenyl diphospho N-acetyl-glucosamine in the cytosol. UDP-N-acetylglucosamine:undecaprenylphosphate N-acetylglucosamine -1-phosphate transferase (EC 2.7.8.33), no gene assigned.
- H2O + 30 UDP-N-acetyl-D-galactosamine(2-) + 30 UDPglucose <-> minor teichoic acid (acetylgalactosamine glucose phosphate, n=30) + 30 UDP + 30 UMP in the cytosol. Minor teichoic acid synthesis (n=30), no gene assigned.
- UDP-N-acetylmuramoyl-L-alanyl-gamma-D-glutamyl-L-lysyl-D-alanyl-D-alanine + Undecaprenyl phosphate -> Undecaprenyl-diphospho-N-acetylmuramoyl-L-alanyl-gamma-D-glutamyl-L-lysyl-D-alanyl-D-alanine + UMP in the cytosol. phospho-N-acetylmuramoyl-pentapeptide-transferase (gamma-glutamate) (EC 2.7.8.13), encoded by ERR2221220.contigs.RAST.CDS.287.
- Undecaprenyl-diphospho-N-acetylmuramoyl-L-alanyl-gamma-D-glutamyl-L-lysyl-D-alanyl-D-alanine + UDP-N-acetyl-alpha-D-glucosamine(2-) -> H+ + Undecaprenyl-diphospho-N-acetylmuramoyl-(N-acetylglucosamine)-L-alanyl-gamma-D-glutamyl-L-lysyl-D-alanyl-D-alanine + UDP in the cytosol. UDP-N-acetylglucosamine-N-acetylmuramyl-(pentapeptide)pyrophosphoryl-undecaprenol N-acetylglucosamine transferase (EC 2.4.1.227), encoded by ERR2221220.contigs.RAST.CDS.285.
- Undecaprenyl phosphate + UDP-N-acetylmuramoyl-L-alanyl-D-glutamyl-meso-2,6-diaminopimeloyl-D-alanyl-D-alanine -> Undecaprenyl-diphospho-N-acetylmuramoyl-L-alanyl-D-glutamyl-meso-2,6-diaminopimeloyl-D-alanyl-D-alanine + UMP in the cytosol. phospho-N-acetylmuramoyl-pentapeptide-transferase (meso-2,6-diaminopimelate) (EC 2.7.8.13), encoded by ERR2221220.contigs.RAST.CDS.287.
- UDP-N-acetyl-alpha-D-glucosamine(2-) + Undecaprenyl-diphospho-N-acetylmuramoyl-L-alanyl-D-glutamyl-meso-2,6-diaminopimeloyl-D-alanyl-D-alanine -> H+ + Undecaprenyl-diphospho-N-acetylmuramoyl-(N-acetylglucosamine)-L-ala-D-glu-meso-2,6-diaminopimeloyl-D-ala-D-ala + UDP in the cytosol. UDP-N-acetylglucosamine-N-acetylmuramyl-(pentapeptide)pyrophosphoryl-undecaprenol N-acetylglucosamine transferase (EC 2.4.1.227), encoded by ERR2221220.contigs.RAST.CDS.285.
- Peptidoglycan polymer (n-1 subunits) + H+ + Undecaprenyl-diphospho-N-acetylmuramoyl-(N-acetylglucosamine)-L-ala-D-glu-meso-2,6-diaminopimeloyl-D-ala-D-ala -> Peptidoglycan polymer (n subunits) + CO2 + Undecaprenyl diphosphate in the cytosol. Peptidoglycan subunit synthesis, encoded by ERR2221220.contigs.RAST.CDS.872.
- H2O + Undecaprenyl diphosphate -> H+ + phosphate + Undecaprenyl phosphate in the cytosol. undecaprenyl-diphosphatase (EC 3.6.1.27), encoded by ERR2221220.contigs.RAST.CDS.354.
- Peptidoglycan polymer (n-1 subunits) + Prenol-45n teichoic acid-glucose substituted <-> glycerol teichoic acid (n=45), linked, glucose substituted + Undecaprenyl phosphate in the cytosol. Teichoic acid glucose substituted export, encoded by ERR2221220.contigs.RAST.CDS.1279 and (ERR2221220.contigs.RAST.CDS.1280 or ERR2221220.contigs.RAST.CDS.1805).
- Peptidoglycan polymer (n-1 subunits) + Prenol-45n teichoic acid <-> glycerol teichoic acid (n=45), linked, unsubstituted + Undecaprenyl phosphate in the cytosol. Teichoic acid unsubstituted export, encoded by ERR2221220.contigs.RAST.CDS.1279 and (ERR2221220.contigs.RAST.CDS.1280 or ERR2221220.contigs.RAST.CDS.1805).
- Prenol-45n teichoic acid + 45 UDPglucose <-> 45 H+ + Prenol-45n teichoic acid-glucose substituted + 45 UDP in the cytosol. Polyglycerol-phosphate alpha-glucosyltransferase, no gene assigned.
- Acetyl-CoA + D-Glucosamine 1-phosphate -> N-Acetyl-D-glucosamine 1-phosphate + CoA + H+ in the cytosol. glucosamine-1-phosphate N-acetyltransferase (EC 2.3.1.157), encoded by (ERR2221220.contigs.RAST.CDS.626 or ERR2221220.contigs.RAST.CDS.1260) and ERR2221220.contigs.RAST.CDS.626.
- Glycerol 3-phosphate + fa6coa,Iso-C16:0 CoA Isohexadecanoyl-CoA <-> 1-hexadecanoyl-sn-glycerol 3-phosphate + CoA in the cytosol. Hexadecanoyl(palmitoyl)-glycerol-3-phosphate O-acyltransferase, encoded by ERR2221220.contigs.RAST.CDS.2076 and ERR2221220.contigs.RAST.CDS.364.
- D-Glucosamine 1-phosphate <-> D-Glucosamine 6-phosphate in the cytosol. phosphoglucosamine mutase (EC 5.4.2.10), encoded by ERR2221220.contigs.RAST.CDS.1834.
- Glycerol 3-phosphate + Stearoyl-CoA (n-C18:0CoA) -> 1-octadecanoyl-sn-glycerol 3-phosphate + CoA in the cytosol. Stearoyl-glycerol-3-phosphate O-acyltransferase, encoded by ERR2221220.contigs.RAST.CDS.2076 and ERR2221220.contigs.RAST.CDS.364.
- Glycerol 3-phosphate + Tetradecanoyl-CoA (n-C14:0CoA) <-> 1-tetradecanoyl-sn-glycerol 3-phosphate + CoA in the cytosol. Tetradecanoyl-CoA(myristoyl)-glycerol-3-phosphate O-acyltransferase, encoded by ERR2221220.contigs.RAST.CDS.364 and ERR2221220.contigs.RAST.CDS.2076.
- dTDP-4-dehydro-6-deoxy-alpha-D-glucose(2-) -> dTDP-4-dehydro-6-deoxy-L-mannose(2-) in the cytosol. DTDP-4-Dehydrorhamnose 3, 5-Epimerase (EC 5.1.3.13), encoded by ERR2221220.contigs.RAST.CDS.1472 or ERR2221220.contigs.RAST.CDS.456.
- H+ + NADPH + UDP-N-acetyl-3-O-(1-carboxyvinyl)-D-glucosamine -> NADP+ + UDP-N-acetylmuramate in the cytosol. UDP-N-acetylenolpyruvoylglucosamine reductase (EC 1.1.1.158), encoded by ERR2221220.contigs.RAST.CDS.1769.
- L-alanine + ATP + UDP-N-acetylmuramate -> ADP + H+ + phosphate + UDP-N-acetylmuramoyl-L-alanine in the cytosol. UDP-N-acetylmuramoyl-L-alanine synthetase (EC 6.3.2.8), encoded by ERR2221220.contigs.RAST.CDS.1188.
- ATP + D-Glutamate + UDP-N-acetylmuramoyl-L-alanine -> ADP + H+ + phosphate + UDP-N-acetylmuramoyl-L-alanyl-D-glutamate in the cytosol. UDP-N-acetylmuramoyl-L-alanyl-D-glutamate synthetase (EC 6.3.2.9), encoded by ERR2221220.contigs.RAST.CDS.803.
- meso-2,6-Diaminoheptanedioate + ATP + UDP-N-acetylmuramoyl-L-alanyl-D-glutamate -> ADP + H+ + phosphate + UDP-N-acetylmuramoyl-L-alanyl-D-gamma-glutamyl-meso-2,6-diaminopimelate in the cytosol. UDP-N-acetylmuramoyl-L-alanyl-D-glutamyl-meso-2,6-diaminopimelate synthetase (EC 6.3.2.13), encoded by ERR2221220.contigs.RAST.CDS.602.
- D-Alanyl-D-alanine + ATP + UDP-N-acetylmuramoyl-L-alanyl-D-gamma-glutamyl-meso-2,6-diaminopimelate -> ADP + H+ + phosphate + UDP-N-acetylmuramoyl-L-alanyl-D-glutamyl-meso-2,6-diaminopimeloyl-D-alanyl-D-alanine in the cytosol. UDP-N-acetylmuramoyl-L-alanyl-D-glutamyl-meso-2,6-diaminopimeloyl-D-alanyl-D-alanine synthetase (EC 6.3.2.15), no gene assigned.
- Farnesyl diphosphate + 8 Isopentenyl diphosphate -> 8 Diphosphate + Undecaprenyl diphosphate in the cytosol. Undecaprenyl diphosphate synthase (EC 2.5.1.31), encoded by ERR2221220.contigs.RAST.CDS.2206.

Genes: ERR2221220.contigs.RAST.CDS.626, ERR2221220.contigs.RAST.CDS.1260, ERR2221220.contigs.RAST.CDS.2076, ERR2221220.contigs.RAST.CDS.364, ERR2221220.contigs.RAST.CDS.287, ERR2221220.contigs.RAST.CDS.872, ERR2221220.contigs.RAST.CDS.1834, ERR2221220.contigs.RAST.CDS.1472, ERR2221220.contigs.RAST.CDS.456, ERR2221220.contigs.RAST.CDS.1805, ERR2221220.contigs.RAST.CDS.1280, ERR2221220.contigs.RAST.CDS.1279, ERR2221220.contigs.RAST.CDS.602, ERR2221220.contigs.RAST.CDS.285, ERR2221220.contigs.RAST.CDS.803, ERR2221220.contigs.RAST.CDS.1188, ERR2221220.contigs.RAST.CDS.1769, ERR2221220.contigs.RAST.CDS.354, ERR2221220.contigs.RAST.CDS.2206